Pathway: RNA polymerase - Strawberry lethal yellows phytoplasma (CPA)
KEGG pathway nzs03020
Organism: Strawberry lethal yellows phytoplasma (CPA) (Prokaryotes > Bacteria > Mycoplasmatota > Phytoplasma)
Genes are placed on KEGG's reference pathway by orthology. The organism may not use every step.
Class: Genetic Information Processing > Transcription

[Genes]
* rpoB (SLY_0474): DNA-directed RNA polymerase beta chain [K03043; EC 2.7.7.6]
* rpoC (SLY_0473): DNA-directed RNA polymerase beta' chain [K03046; EC 2.7.7.6]
* rpoA (SLY_0361): DNA-directed RNA polymerase alpha chain [K03040; EC 2.7.7.6]
* rpoZ (SLY_0798): DNA-Directed RNA Polymerase Subunit K/Omega [K03060; EC 2.7.7.6]
* SLY_0435: hypothetical protein [K03048]
